Pathway: Drug metabolism - cytochrome P450 - Leopardus geoffroyi (Geoffroy's cat)
KEGG pathway lgf00982
Organism: Leopardus geoffroyi (Geoffroy's cat) (Eukaryotes > Animals > Mammals > Carnivora)
Genes are placed on KEGG's reference pathway by orthology. The organism may not use every step.
Class: Metabolism > Xenobiotics biodegradation and metabolism

Reactions:
* Aldophosphamide => 4-Glutathionyl cyclophosphamide. Aldophosphamide + Glutathione <=> 4-Glutathionyl cyclophosphamide + H2O (R08280, EC 2.5.1.18). Catalysed by prostaglandin-H2 D-isomerase / glutathione transferase: HPGDS (123595272); glutathione S-transferase kappa 1: GSTK1 (123607037); glutathione S-transferase P: 123602012.
* Aldophosphamide => Alcophosphamide. Aldophosphamide + NADH + H+ <=> Alcophosphamide + NAD+ (R08281, EC 1.1.1.1). Catalysed by S-(hydroxymethyl)glutathione dehydrogenase / alcohol dehydrogenase: 123595007; alcohol dehydrogenase 1/7: 123594983; alcohol dehydrogenase 4: ADH4 (123595002).
* Aldophosphamide => Carboxyphosphamide. Aldophosphamide + NAD+ + H2O <=> Carboxyphosphamide + NADH + H+ (R08282, EC 1.2.1.5). Catalysed by aldehyde dehydrogenase (NAD(P)+): 123602016, ALDH3B1 (123602023), ALDH3A1 (123603085).
* Aldophosphamide => Carboxyphosphamide. Aldophosphamide + NADP+ + H2O <=> Carboxyphosphamide + NADPH + H+ (R08283, EC 1.2.1.5). Catalysed by aldehyde dehydrogenase (NAD(P)+): 123602016, ALDH3B1, ALDH3A1.
* Lidocaine (JP19/USP/INN) => Monoethylglycinexylidide. Lidocaine <=> Monoethylglycinexylidide (R08293, EC 1.14.14.1). Catalysed by cytochrome P450 family 1 subfamily A2: 123582710.
* Lidocaine (JP19/USP/INN) => 3-Hydroxylidocaine. Lidocaine + NADPH + Oxygen + H+ <=> 3-Hydroxylidocaine + NADP+ + H2O (R08294, EC 1.14.14.1). Catalysed by cytochrome P450 family 1 subfamily A2: 123582710.
* Felbamate (USPINN) => p-Hydroxyfelbamate. Felbamate + NADPH + H+ + Oxygen <=> p-Hydroxyfelbamate + NADP+ + H2O (R08303, EC 1.14.14.-). Catalysed by cytochrome P450 family 2 subfamily E1: 123577279.
* Felbamate (USPINN) => 2-Hydroxyfelbamate. Felbamate + NADPH + H+ + Oxygen <=> 2-Hydroxyfelbamate + NADP+ + H2O (R08304, EC 1.14.14.-). Catalysed by cytochrome P450 family 2 subfamily E1: 123577279.
* 2-Phenyl-1,3-propanediol monocarbamate => 3-Carbamoyl-2-phenylpropionaldehyde. 2-Phenyl-1,3-propanediol monocarbamate + NAD+ <=> 3-Carbamoyl-2-phenylpropionaldehyde + NADH + H+ (R08306, EC 1.1.1.1). Catalysed by S-(hydroxymethyl)glutathione dehydrogenase / alcohol dehydrogenase: 123595007; alcohol dehydrogenase 1/7: 123594983; alcohol dehydrogenase 4: ADH4.
* 3-Carbamoyl-2-phenylpropionaldehyde => 3-Carbamoyl-2-phenylpropionic acid. 3-Carbamoyl-2-phenylpropionaldehyde + NAD+ + H2O <=> 3-Carbamoyl-2-phenylpropionic acid + NADH + H+ (R08307, EC 1.2.1.5). Catalysed by aldehyde dehydrogenase (NAD(P)+): 123602016, ALDH3B1, ALDH3A1.
* 4-Hydroxy-5-phenyltetrahydro-1,3-oxazin-2-one => 5-Phenyl-1,3-oxazinane-2,4-dione. 4-Hydroxy-5-phenyltetrahydro-1,3-oxazin-2-one + NAD+ <=> 5-Phenyl-1,3-oxazinane-2,4-dione + NADH + H+ (R08310, EC 1.1.1.1). Catalysed by S-(hydroxymethyl)glutathione dehydrogenase / alcohol dehydrogenase: 123595007; alcohol dehydrogenase 1/7: 123594983; alcohol dehydrogenase 4: ADH4.
* Didemethylcitalopram => Citalopram aldehyde. Didemethylcitalopram + H2O + Oxygen <=> Citalopram aldehyde + Ammonia + Hydrogen peroxide (R08348, EC 1.4.3.4). Catalysed by monoamine oxidase: MAOB (123594037), MAOA (123595368).
* Citalopram aldehyde => Citalopram propionic acid. Citalopram aldehyde + H2O + Oxygen <=> Citalopram propionic acid + Hydrogen peroxide (R08349, EC 1.2.3.1). Catalysed by aldehyde oxidase: AOX1 (123599293).
* Demethylcitalopram => Citalopram aldehyde. Demethylcitalopram + Oxygen + H2O <=> Citalopram aldehyde + Methylamine + Hydrogen peroxide (R08347, EC 1.4.3.4). Catalysed by monoamine oxidase: MAOB, MAOA.
* Citalopram (USP/INN) => Citalopram aldehyde. Citalopram + Oxygen + H2O <=> Citalopram aldehyde + Dimethylamine + Hydrogen peroxide (R08346, EC 1.4.3.4). Catalysed by monoamine oxidase: MAOB, MAOA.
